One subsystem of AGORA2 Christensenella timonensis DSM 102800, a genome-scale metabolic model of Christensenella timonensis DSM 102800, version 2.01: 22 reactions and 11 genes.

1. Carbamoyl-Phosphate Synthase (Glutamine-Hydrolysing), EC 6.3.5.5
   2 ATP + L-glutamine + H2O + Bicarbonate -> 2 ADP + Carbamoyl phosphate + L-glutamate + 2 H+ + phosphate  (cytosol)
   Genes: BN6471_RS10245 and BN6471_RS11335

2. aspartate carbamoyltransferase, EC 2.1.3.2
   L-aspartate + Carbamoyl phosphate -> N-Carbamoyl-L-aspartate + H+ + phosphate  (cytosol)
   Genes: BN6471_RS07610 or BN6471_RS07615

3. Dihydroorotase, EC 3.5.2.3
   (S)-dihydroorotate + H2O <-> N-Carbamoyl-L-aspartate + H+  (cytosol)
   Genes: BN6471_RS10255

4. CTP Synthase (Glutamine), EC 6.3.4.2
   ATP + L-glutamine + H2O + UTP -> ADP + CTP + L-glutamate + 2 H+ + phosphate  (cytosol)
   Genes: BN6471_RS07050

5. dihydoorotic acid dehydrogenase NAD
   (S)-dihydroorotate + NAD+ <-> H+ + NADH + Orotate  (cytosol)
   Genes: BN6471_RS10240 or BN6471_RS10235

6. Orotidine-5-phosphate pyrophosphate phosphoribosyltransferase, EC 2.4.2.10
   Orotate + 5-Phospho-alpha-D-ribose 1-diphosphate -> Orotidine 5-phosphate + Diphosphate  (cytosol)
   Genes: BN6471_RS10230

7. Orotidine-5-Phosphate Decarboxylase, EC 4.1.1.23
   H+ + Orotidine 5-phosphate -> CO2 + UMP  (cytosol)
   Genes: BN6471_RS10250

8. thymidine kinase GTPThymidine, EC 2.7.1.21
   GTP + Thymidine -> dTMP + GDP + H+  (cytosol)

9. Uridine Kinase (ATP:Uridine), EC 2.7.1.213, 2.7.1.48
   ATP + Uridine -> ADP + H+ + UMP  (cytosol)
   Genes: BN6471_RS13060

10. cytidine kinase (dCTP:Cytidine), EC 2.7.1.48
   Cytidine + dCTP -> CMP + dCDP + H+  (cytosol)
   Genes: BN6471_RS13060

11. cytidine kinase (dUTP:Cytidine), EC 2.7.1.48
   Cytidine + dUTP -> CMP + dUDP + H+  (cytosol)
   Genes: BN6471_RS13060

12. cytidine kinase (dATP:Cytidine), EC 2.7.1.48
   Cytidine + dATP -> CMP + dADP + H+  (cytosol)
   Genes: BN6471_RS13060

13. cytidine kinase (dGTP:Cytidine), EC 2.7.1.48
   Cytidine + dGTP -> CMP + dGDP + H+  (cytosol)
   Genes: BN6471_RS13060

14. cytidine kinase (dTTP:Cytidine), EC 2.7.1.48
   Cytidine + dTTP -> CMP + dTDP + H+  (cytosol)
   Genes: BN6471_RS13060

15. uridine kinase (GTP:Uridine), EC 2.7.1.48
   GTP + Uridine -> GDP + H+ + UMP  (cytosol)
   Genes: BN6471_RS13060

16. uridine kinase (ITP:Uridine), EC 2.7.1.48
   ITP(3-) + Uridine -> H+ + IDP(3-) + UMP  (cytosol)
   Genes: BN6471_RS13060

17. uridine kinase (UTP:Uridine), EC 2.7.1.48
   Uridine + UTP -> H+ + UDP + UMP  (cytosol)
   Genes: BN6471_RS13060

18. uridine kinase (dCTP:Uridine), EC 2.7.1.48
   dCTP + Uridine -> dCDP + H+ + UMP  (cytosol)
   Genes: BN6471_RS13060

19. uridine kinase (dUTP:Uridine), EC 2.7.1.48
   dUTP + Uridine -> dUDP + H+ + UMP  (cytosol)
   Genes: BN6471_RS13060

20. uridine kinase (dATP:Uridine), EC 2.7.1.48
   dATP + Uridine -> dADP + H+ + UMP  (cytosol)
   Genes: BN6471_RS13060

21. uridine kinase (dGTP:Uridine), EC 2.7.1.48
   dGTP + Uridine -> dGDP + H+ + UMP  (cytosol)
   Genes: BN6471_RS13060

22. uridine kinase (dTTP:Uridine), EC 2.7.1.48
   dTTP + Uridine -> dTDP + H+ + UMP  (cytosol)
   Genes: BN6471_RS13060

Genes: BN6471_RS07610, BN6471_RS07615, BN6471_RS10245, BN6471_RS11335, BN6471_RS07050, BN6471_RS10240, BN6471_RS10235, BN6471_RS10255, BN6471_RS10250, BN6471_RS10230, BN6471_RS13060

Subsystem: Pyrimidine synthesis